Phosphatidylglycerol biosynthesis in Kushneria indalinina DSM 14324

Class: Phospholipid metabolism. Proteins placed by automatic annotation (unreviewed entries).

Sub-pathway: phosphatidylglycerol from CDP-diacylglycerol
Step 2 of 2: phosphatidylglycerophosphatase (EC 3.1.3.27). Genes: C8D72_2688 (A0A3D9DUB1)
  a 1,2-diacyl-sn-glycero-3-phospho-(1'-sn-glycero-3'-phosphate) + H2O = a 1,2-diacyl-sn-glycero-3-phospho-(1'-sn-glycerol) + phosphate [RHEA:33751]
